allantoin degradation to glyoxylate II

Organism: Quercus suber
Source: CorkoakCyc enzyme list, placed on PMN pathways by enzyme name (computationally predicted pathway/genome database)

Steps:
[allantoin degradation to ureidoglycolate II (ammonia producing)]
1. (S)-(+)-allantoin [out] + H+ [out] => (S)-(+)-allantoin [in] + H+ [in] (TRANS-RXN0-444; location: inner membrane (sensu Gram-negative Bacteria))
   no enzyme is linked to this step in the database
2. (S)-(+)-allantoin + H2O => H+ + allantoate (EC 3.5.2.5; ALLANTOINASE-RXN)
   enzyme: allantoinase, encoded by LOC111989946, LOC112037554
3. 2 H+ + allantoate + H2O => (S)-ureidoglycine + ammonium + CO2 (EC 3.5.3.9; ALLANTOATE-DEIMINASE-RXN)
   enzyme: allantoate amidohydrolase, encoded by LOC112003749, LOC111993263, LOC111993265, LOC112023819, LOC112038432
4. (S)-ureidoglycine + H2O => (S)-ureidoglycolate + ammonium (EC 3.5.3.26; URUR-RXN)
   enzyme: (S)-ureidoglycine aminohydrolase, encoded by LOC112015119, LOC112038479
5. 2 H+ + H2O + (S)-ureidoglycolate => 2 ammonium + CO2 + glyoxylate (EC 3.5.1.116; UREIDOGLYCOLATE-HYDROLASE-RXN)
   enzyme: ureidoglycolate amidohydrolase, encoded by LOC112033150

Genes (10): LOC111989946, LOC112037554, LOC112003749, LOC111993263, LOC111993265, LOC112023819, LOC112038432, LOC112015119, LOC112038479, LOC112033150

Identifier: PWY-5692
Pathway class: Allantoin Degradation
Sub-pathways: allantoin degradation to ureidoglycolate II (ammonia producing)
Evidence in the reference record: experimental
References: PMID 10860551

Summary (from the reference record of this pathway):
As part of the allantoin degradation pathway, allantoate can be converted to S-ureidoglycolate in two routes. In one route (EC 3.5.3.4) the nitrogen is liberated as urea and in the other (EC 3.5.3.9) it is liberated as ammonia (the later route is performed in two steps, via the intermediate a (-)-ureidoglycine). In addition, there are two possible routes from S-ureidoglycolate to glyoxylate: In one route (EC 4.3.2.3) nitrogen is liberated as urea, and the other (EC 3.5.3.19) it is liberated as ammonia. There has been an ongoing debate which of these routes is used by the soy bean plant Glycine max. Early reports found that different cultivars were utilizing different routes [PMID 16664492, 16664133, 16665292, 16666035, 10944160]. Specifically, [PMID 16666035] reported that this plant is the first organism in which the whole pathway proceeds without production of urea, and this pathway is described here. It should be noted that a later study questioned this statement, suggesting that the previous investigations may have been misled by side effects of the enzyme inhibitor used. That study proposed that both cultivars are utilizing the same degradation pathway, in which the route from allantoate to S-ureidoglycolate involves the production of ammonia, while the conversion of S-ureidoglycolate to glyoxylate was carried out by EC 4.3.2.3, resulting in production of urea [PMID 15020640] (see allantoin degradation to glyoxylate III).
